A KEGG organism pathway
Organism: Sphingobium cloacae (Prokaryotes > Bacteria > Alphaproteobacteria > Sphingobium)
Projected from a reference pathway through KEGG orthologs, so not all of it need apply to this organism.
Only part of this genome's gene assignments is listed here.

Reactions
  Glycolipid 4 => Glycolipid 5. UDP-alpha-D-galactofuranose + Glycolipid 4 <=> UDP + Glycolipid 5 (R12080, EC 2.4.1.288). Catalysed by galactofuranosylgalactofuranosylrhamnosyl-N-acetylglucosaminyl-diphospho-decaprenol beta-1,5/1,6-galactofuranosyltransferase: SCLO_1028110, SCLO_1028180.

This pathway is Arabinogalactan biosynthesis - Mycobacterium - Sphingobium cloacae.
KEGG pathway sclo00572
Class: Metabolism > Glycan biosynthesis and metabolism
